Organism: Elaeis guineensis
Source: MapMan bin assignment (PLAZA 5.0)

Genes assigned to this bin (1):
- p5.00_sc00006_p0014

MapMan bin: Coenzyme metabolism > iron-sulfur cluster assembly machinery > cytosolic CIA system > assembly phase > scaffold protein (NBP35)
Identifier: 7.11.3.1.2
Parent bin: Coenzyme metabolism > iron-sulfur cluster assembly machinery > cytosolic CIA system > assembly phase
